One subsystem of AGORA2 Alistipes onderdonkii ERR2230093, a genome-scale metabolic model of Alistipes onderdonkii ERR2230093, version 2.01: 20 reactions and 11 genes.

1. (R)-2,3-Dihydroxy-3-methylpentanoate:NADP+ oxidoreductase, EC 1.1.1.86
   (R)-2,3-Dihydroxy-3-methylpentanoate + NADP+ <-> (R)-3-Hydroxy-3-methyl-2-oxopentanoate + H+ + NADPH  (cytosol)
   Genes: ERR2230093.contigs.RAST.CDS.245

2. (S)-2-Aceto-2-hydroxybutanoate isomerase, EC 1.1.1.86, 5.4.99.3
   (S)-2-Aceto-2-hydroxybutanoate <-> (R)-3-Hydroxy-3-methyl-2-oxopentanoate  (cytosol)
   Genes: ERR2230093.contigs.RAST.CDS.245

3. dihydroxy-acid dehydratase (2,3-dihydroxy-3-methylbutanoate), EC 4.2.1.9
   (R)-2,3-Dihydroxy-3-methylbutanoate -> 3-methyl-2-oxobutanoate + H2O  (cytosol)
   Genes: ERR2230093.contigs.RAST.CDS.242 or ERR2230093.contigs.RAST.CDS.182

4. 3-methyl-2-oxobutanoate synthase, EC 2.3.3.13, 4.1.3.12
   3-Carboxy-3-hydroxy-4-methylpentanoate + CoA + H+ <-> 3-methyl-2-oxobutanoate + Acetyl-CoA + H2O  (cytosol)
   Genes: ERR2230093.contigs.RAST.CDS.189

5. Valine Transaminase, EC 2.6.1.42, 2.6.1.6
   2-Oxoglutarate + L-valine <-> 3-methyl-2-oxobutanoate + L-glutamate  (cytosol)
   Genes: ERR2230093.contigs.RAST.CDS.793

6. Isoleucine Transaminase, EC 2.6.1.42
   2-Oxoglutarate + L-isoleucine <-> 3-methyl-2-oxopentanoate + L-glutamate  (cytosol)
   Genes: ERR2230093.contigs.RAST.CDS.793

7. 2-oxoisovalerate dehydrogenase (acylating; 3-methyl-2-oxopentanoate), EC 1.2.1.25
   3-methyl-2-oxopentanoate + CoA + NAD+ -> 2-methylbutanoyl-CoA(4-) + CO2 + NADH  (cytosol)

8. Leucine Transaminase, EC 2.6.1.42, 2.6.1.6, 2.6.1.67
   2-Oxoglutarate + L-leucine <-> 4-methyl-2-oxopentanoate + L-glutamate  (cytosol)
   Genes: ERR2230093.contigs.RAST.CDS.793

9. 2-oxoisovalerate dehydrogenase (acylating; 4-methyl-2-oxopentaoate), EC 1.2.1.25
   4-methyl-2-oxopentanoate + CoA + NAD+ <-> CO2 + Isovaleryl-CoA + NADH  (cytosol)

10. Dihydroxy-acid dehydratase (2,3-dihydroxy-3-methylpentanoate), EC 4.2.1.9
   (R)-2,3-Dihydroxy-3-methylpentanoate -> 3-methyl-2-oxopentanoate + H2O  (cytosol)
   Genes: ERR2230093.contigs.RAST.CDS.182 or ERR2230093.contigs.RAST.CDS.242

11. 3-isopropylmalate dehydrogenase (EC 1.1.1.85)
   3-Carboxy-2-hydroxy-4-methylpentanoate + NAD+ <-> 3-Carboxy-4-methyl-2-oxopentanoate + H+ + NADH  (cytosol)
   Genes: ERR2230093.contigs.RAST.CDS.185

12. 3-isopropylmalate dehydratase, EC 4.2.1.33
   3-Carboxy-2-hydroxy-4-methylpentanoate <-> 2-Isopropylmaleate + H2O  (cytosol)
   Genes: ERR2230093.contigs.RAST.CDS.187 or ERR2230093.contigs.RAST.CDS.188 or (ERR2230093.contigs.RAST.CDS.188 and ERR2230093.contigs.RAST.CDS.187)

13. 2-isopropylmalate hydratase, EC 4.2.1.33
   2-Isopropylmaleate + H2O <-> 3-Carboxy-3-hydroxy-4-methylpentanoate  (cytosol)
   Genes: ERR2230093.contigs.RAST.CDS.187 or ERR2230093.contigs.RAST.CDS.188 or (ERR2230093.contigs.RAST.CDS.188 and ERR2230093.contigs.RAST.CDS.187)

14. ketol-acid reductoisomerase (2,3-dihydroxy-3-methylbutanoate), EC 1.1.1.86
   (R)-2,3-Dihydroxy-3-methylbutanoate + NADP+ <-> (S)-2-Acetolactate + H+ + NADPH  (cytosol)
   Genes: ERR2230093.contigs.RAST.CDS.245

15. 2-Acetolactate pyruvate-lyase (carboxylating), EC 2.2.1.6
   (S)-2-Acetolactate + Thiamine diphosphate <-> Hydroxy ethyl Thiamin diphosphate + Pyruvate  (cytosol)
   Genes: ERR2230093.contigs.RAST.CDS.243 and ERR2230093.contigs.RAST.CDS.244

16. (S)-2-Aceto-2-hydroxybutanoate pyruvate-lyase (carboxylating), EC 2.2.1.6
   2-Oxobutanoate + Hydroxy ethyl Thiamin diphosphate <-> (S)-2-Aceto-2-hydroxybutanoate + Thiamine diphosphate  (cytosol)
   Genes: ERR2230093.contigs.RAST.CDS.243 and ERR2230093.contigs.RAST.CDS.244

17. pyruvatethiamin diphosphate acetaldehydetransferase, EC 2.2.1.6
   H+ + Pyruvate + Thiamine diphosphate -> CO2 + Hydroxy ethyl Thiamin diphosphate  (cytosol)
   Genes: ERR2230093.contigs.RAST.CDS.244 and ERR2230093.contigs.RAST.CDS.243

18. (S)-2-Acetolactate isomerase, EC 5.4.99.3, 1.1.1.86
   (S)-2-Acetolactate <-> 2-Oxo-3-hydroxyisovalerate  (cytosol)
   Genes: ERR2230093.contigs.RAST.CDS.245

19. ketol-acid reductoisomerase (2,3-dihydroxy-3-methylbutanoate), EC 1.1.1.86
   (R)-2,3-Dihydroxy-3-methylbutanoate + NADP+ <-> 2-Oxo-3-hydroxyisovalerate + H+ + NADPH  (cytosol)
   Genes: ERR2230093.contigs.RAST.CDS.245

20. Methylmalonyl Coenzyme A Decarboxylase, EC 4.1.1.9
   H+ + (S)-methylmalonyl-CoA(5-) -> CO2 + Propanoyl-CoA  (cytosol)
   Genes: ERR2230093.contigs.RAST.CDS.519

Subsystem: Valine, leucine, and isoleucine metabolism